A KEGG organism pathway
Organism: Streptomyces californicus (Prokaryotes > Bacteria > Actinomycetota > Streptomyces)
Projected from a reference pathway through KEGG orthologs, so not all of it need apply to this organism.
Only part of this genome's gene assignments is listed here.

## Reactions
  L-Tyrosine <=> 3-(4-Hydroxyphenyl)pyruvate. L-Tyrosine + 2-Oxoglutarate <=> 3-(4-Hydroxyphenyl)pyruvate + L-Glutamate (R00734, EC 2.6.1.1, 2.6.1.9). Catalysed by aspartate aminotransferase: I6J39_21285; histidinol-phosphate aminotransferase: I6J39_06460, I6J39_07360, hisC (I6J39_17385).
  Prephenate => 3-(4-Hydroxyphenyl)pyruvate. Prephenate + NAD+ <=> 3-(4-Hydroxyphenyl)pyruvate + CO2 + NADH + H+ (R01728, EC 1.3.1.12). Catalysed by prephenate dehydrogenase: I6J39_05980.

The pathway described above: Novobiocin biosynthesis - Streptomyces californicus
KEGG pathway scal00401
Class: Metabolism > Biosynthesis of other secondary metabolites
